L-serine biosynthesis in Bacillus gobiensis

Class: Amino-acid biosynthesis. Proteins placed by automatic annotation (unreviewed entries).

Sub-pathway: L-serine from 3-phospho-D-glycerate
Step 1 of 3: phosphoglycerate dehydrogenase (EC 1.1.1.95); 2-oxoglutarate reductase (EC 1.1.1.399). Genes: AM592_07435 (A0A0M4FQH6)
  (2R)-3-phosphoglycerate + NAD(+) = 3-phosphooxypyruvate + NADH + H(+) [RHEA:12641]
  (R)-2-hydroxyglutarate + NAD(+) = 2-oxoglutarate + NADH + H(+) [RHEA:49612]
Step 2 of 3: phosphoserine transaminase (EC 2.6.1.52). Genes: serC (AM592_02740, A0A0M4FRY9)
  O-phospho-L-serine + 2-oxoglutarate = 3-phosphooxypyruvate + L-glutamate [RHEA:14329]
  4-(phosphooxy)-L-threonine + 2-oxoglutarate = (R)-3-hydroxy-2-oxo-4-phosphooxybutanoate + L-glutamate [RHEA:16573]
